16S rRNA modification in Leisingera methylohalidivorans DSM 14336 MB2

Genome GCF_000511355.1 (Alphaproteobacteria); 12 of 16 orthologous groups present.

- RsmA, 16S rRNA A1518 and A1519 N6-dimethyltransferase RsmA/KsgA/DIM1 (COG0030; EC 2.1.1.182): METH_RS10210 (WP_024090387.1, 280 aa)
  adenosine(1518)/adenosine(1519) in 16S rRNA + 4 S-adenosyl-L-methionine = N(6)-dimethyladenosine(1518)/N(6)-dimethyladenosine(1519) in 16S rRNA + 4 S-adenosyl-L-homocysteine + 4 H(+)
- RsmB, 16S rRNA C967 or C1407 C5-methylase, RsmB/RsmF family (COG0144; EC 2.1.1.176): METH_RS00035 (WP_024088355.1, 420 aa), METH_RS07780 (WP_024089890.1, 391 aa)
  cytidine(967) in 16S rRNA + S-adenosyl-L-methionine = 5-methylcytidine(967) in 16S rRNA + S-adenosyl-L-homocysteine + H(+)
- RsmC, 16S rRNA G1207 or 23S rRNA G1835 methylase RsmC/RlmG (COG2813; EC 2.1.1.172;EC 2.1.1.174): METH_RS02690 (WP_024088868.1, 329 aa)
  guanosine(1207) in 16S rRNA + S-adenosyl-L-methionine = N(2)-methylguanosine(1207) in 16S rRNA + S-adenosyl-L-homocysteine + H(+); guanosine(1835) in 23S rRNA + S-adenosyl-L-methionine = N(2)-methylguanosine(1835) in 23S rRNA + S-adenosyl-L-homocysteine + H(+)
- RsmD, 16S rRNA G966 N2-methylase RsmD (COG0742; EC 2.1.1.171): METH_RS14455 (WP_024091216.1, 184 aa)
  guanosine(966) in 16S rRNA + S-adenosyl-L-methionine = N(2)-methylguanosine(966) in 16S rRNA + S-adenosyl-L-homocysteine + H(+)
- RsmE, 16S rRNA U1498 N3-methylase RsmE (COG1385; EC 2.1.1.193): METH_RS02820 (WP_024088894.1, 241 aa)
  uridine(1498) in 16S rRNA + S-adenosyl-L-methionine = N(3)-methyluridine(1498) in 16S rRNA + S-adenosyl-L-homocysteine + H(+)
- RsmG, 16S rRNA G527 N7-methylase RsmG (COG0357; EC 2.1.1.170): METH_RS23500 (WP_084013839.1, 205 aa)
  guanosine(527) in 16S rRNA + S-adenosyl-L-methionine = N(7)-methylguanosine(527) in 16S rRNA + S-adenosyl-L-homocysteine
- RmsH, 16S rRNA C1402 N4-methylase RsmH (COG0275; EC 2.1.1.199): METH_RS11995 (WP_024090746.1, 330 aa)
  cytidine(1402) in 16S rRNA + S-adenosyl-L-methionine = N(4)-methylcytidine(1402) in 16S rRNA + S-adenosyl-L-homocysteine + H(+)
- RsmI, 16S rRNA C1402 (ribose-2'-O) methylase RsmI (COG0313; EC 2.1.1.198): METH_RS01570 (WP_024088640.1, 285 aa)
  cytidine(1402) in 16S rRNA + S-adenosyl-L-methionine = 2'-O-methylcytidine(1402) in 16S rRNA + S-adenosyl-L-homocysteine + H(+)
- RimM, 16S rRNA maturation factor RimM (COG0806): METH_RS00475 (WP_024088430.1, 167 aa)
- RsuA, 16S rRNA U516 or 23S rRNA U2605 pseudouridylate synthase RsuA (COG1187; EC 5.4.99.19): METH_RS05630 (WP_024089457.1, 372 aa), METH_RS08110 (WP_024089956.1, 217 aa)
  uridine(516) in 16S rRNA = pseudouridine(516) in 16S rRNA
- YbeY, 16S rRNA maturation RNase YbeY (COG0319): METH_RS14915 (WP_024091310.1, 170 aa)
- RlmE, 16S rRNA U1369 methylase RlmE/FtsJ (COG0293): METH_RS08235 (WP_024089984.1, 238 aa)
Not found in this genome: IMP4 (COG2136), Nop10 (COG2260), Tsr3 (COG2042), GAR1 (COG3277)
